A KEGG organism pathway
Organism: Hemitrygon akajei (red stingray) (Eukaryotes > Animals > other Vertebrates > Cartilaginous fishes)
Derived from the reference map by orthology, which does not show that the pathway is active here.

Interactions and regulation (reference wiring, genes placed by orthology):
* 140740743 [CDH1] activates 140742181 [CTNNB1].
* 140742181 [CTNNB1] is linked to 140715275 [CTNNA] and arhgap10 (relation type not given).
* cbl/cblc ubiquitinates met.
* met phosphorylates gab1.
* gab1 activates pik3r1 group (pik3r1, pik3r3b, pik3cd, pik3cb, 140729246 [PIK3CA_B_D]) and crk/crkl.
* pik3r1 group activates cdc42.
* cdc42 activates 140734722 [WASL].
* 140734722 [WASL] activates actr2a group (actr2a, actr3b, arpc5lb, arpc4l, arpc3, arpc1b, arpc2, 140728604 [ACTR3], 140737095 [ARPC5], 140735500 [ARPC1A_B]).
* crk/crkl activates dock1.
* dock1 activates 140719245 [RAC1]/140735279 [RAC1].
* 140719245 [RAC1]/140735279 [RAC1] activates wasf1/wasf2.
* wasf1/wasf2 activates actr2a group.
* 140736124 [SRC] activates cttn/140738900 [CTTN] and 140728745 [PTK2].
* cttn/140738900 [CTTN] activates dnm3a/dnm2a/140731261 [DNM1_3].
* 140728745 [PTK2] activates bcar1.
* 140728171 [FN1] activates 140741230 [ITGA5].
* 140741230 [ITGA5] activates ilk.
* elmo1/elmo3/140735898 [ELMO2] activates dock1.

Genes:
* pik3cd (140718455): phosphatidylinositol-4,5-bisphosphate 3-kinase catalytic subunit alpha/beta/delta [K00922; EC 2.7.1.153]
* pik3cb (140725452): phosphatidylinositol-4,5-bisphosphate 3-kinase catalytic subunit alpha/beta/delta [K00922; EC 2.7.1.153]
* 140729246: phosphatidylinositol-4,5-bisphosphate 3-kinase catalytic subunit alpha/beta/delta [K00922; EC 2.7.1.153]
* 140731261: dynamin 1/3 [K01528; EC 3.6.5.5]
* 140742181: catenin beta 1 [K02105]
* pik3r1 (140728983): phosphoinositide-3-kinase regulatory subunit alpha/beta/delta [K02649]
* pik3r3b (140736929): phosphoinositide-3-kinase regulatory subunit alpha/beta/delta [K02649]
* 140719245: ras-related C3 botulinum toxin substrate 1-like isoform X1 [K04392]
* 140735279: ras-related C3 botulinum toxin substrate 1 [K04392]
* cdc42 (140718251): cell division control protein 42 [K04393]
* crk (140731530): C-crk adapter molecule crk [K04438]
* crkl (140732913): C-crk adapter molecule crk [K04438]
* 140715933: Ras homolog gene family, member A [K04513]
* rhoaa (140716057): Ras homolog gene family, member A [K04513]
* rhocb (140717232): Ras homolog gene family, member A [K04513]
* 140726223: clathrin light chain A [K04644]
* cltb (140739371): clathrin light chain B [K04645]
* cltcl1 (140730883): clathrin heavy chain [K04646]
* 140731599: clathrin heavy chain [K04646]
* cbl (140716873): E3 ubiquitin-protein ligase CBL [K04707; EC 2.3.2.27]
* cblc (140732298): E3 ubiquitin-protein ligase CBL [K04707; EC 2.3.2.27]
* met (140734872): proto-oncogene tyrosine-protein kinase Met [K05099; EC 2.7.10.1]
* 140740743: B-cadherin-like [K05689]
* 140715275: catenin alpha-3-like isoform X1 [K05691]
* 140714433: vinculin [K05700]
* 140736124: tyrosine-protein kinase Src [K05704; EC 2.7.10.2]
* 140728171: fibronectin 1 [K05717]
* 140728745: focal adhesion kinase 1 [K05725; EC 2.7.10.2]
* bcar1 (140740620): breast cancer anti-estrogen resistance 1 [K05726]
* wasf2 (140715857): WAS protein family, member 2 [K05748]
* wasf1 (140733077): WAS protein family, member 1 [K05753]
* arpc5lb (140731172): actin related protein 2/3 complex, subunit 5 [K05754]
* 140737095: actin related protein 2/3 complex, subunit 5 [K05754]
* arpc4l (140742045): actin related protein 2/3 complex, subunit 4 [K05755]
* arpc3 (140738387): actin related protein 2/3 complex, subunit 3 [K05756]
* 140735500: actin related protein 2/3 complex, subunit 1A/1B [K05757]
* arpc1b (140735501): actin related protein 2/3 complex, subunit 1A/1B [K05757]
* arpc2 (140728096): actin related protein 2/3 complex, subunit 2 [K05758]
* cttn (140729706): cortactin [K06106]
* 140738900: cortactin [K06106]
* ilk (140727135): integrin-linked kinase [K06272; EC 2.7.11.1]
* shc1 (140735785): SHC-transforming protein 1 [K06279]
* 140741230: integrin alpha 5 [K06484]
* gab1 (140726418): GRB2-associated-binding protein 1 [K09593]
* elmo1 (140713672): engulfment and cell motility protein 1 [K12366]
* 140716006: caveolin 3 [K12959]
* cav3 (140742119): caveolin 3 [K12959]
* dock1 (140715422): dedicator of cytokinesis protein 1 [K13708]
* mad2l2 (140718350): mitotic spindle assembly checkpoint protein MAD2B [K13728]
* arhgap10 (140726483): Rho GTPase-activating protein 10 [K13736]
* 140719754: CD2-associated protein [K13738]
* cd2ap (140733640): CD2-associated protein [K13738]
* 140725762: Rho guanine nucleotide exchange factor 26 [K13744]
* 140714630: septin 3/9/12 [K16938]
* septin3 (140719246): septin 3/9/12 [K16938]
* 140735343: septin 3/9/12 [K16938]
* septin2 (140725296): septin 2 [K16942]
* 140732977: septin 2 [K16942]
* actr2a (140730573): actin-related protein 2 [K17260]
* shc2 (140739869): SHC-transforming protein 2 [K17447]
* shc3 (140741469): SHC-transforming protein 3 [K17448]
* 140718756: SHC-transforming protein 4 [K17449]
* 140728604: actin-related protein 3 [K18584]
* actr3b (140732372): actin-related protein 3 [K18584]
* 140735898: engulfment and cell motility protein 2 [K18985]
* elmo3 (140740505): engulfment and cell motility protein 3 [K19241]
* dnm3a (140737256): dynamin 2 [K23484; EC 3.6.5.5]
* dnm2a (140740217): dynamin 2 [K23484; EC 3.6.5.5]
* 140734722: neural Wiskott-Aldrich syndrome protein [K23612]

Name of this pathway: Bacterial invasion of epithelial cells - Hemitrygon akajei (red stingray)
KEGG pathway haka05100
Class: Human Diseases > Infectious disease: bacterial
